Biotin biosynthesis in Gimesia fumaroli

Class: Cofactor biosynthesis. Proteins placed by automatic annotation (unreviewed entries).

Sub-pathway: 7,8-diaminononanoate from 8-amino-7-oxononanoate (SAM route)
Step 1 of 1: adenosylmethionine--8-amino-7-oxononanoate transaminase (EC 2.6.1.62). Genes: bioK (Enr17x_36630, A0A518IEV9)
  (8S)-8-amino-7-oxononanoate + S-adenosyl-L-methionine = S-adenosyl-4-methylsulfanyl-2-oxobutanoate + (7R,8S)-7,8-diammoniononanoate [RHEA:16861]

Sub-pathway: biotin from 7,8-diaminononanoate
Step 1 of 2: dethiobiotin synthase (EC 6.3.3.3). Genes: bioD1 (Enr17x_54750, A0A518IJZ1)
  (7R,8S)-7,8-diammoniononanoate + CO2 + ATP = (4R,5S)-dethiobiotin + ADP + phosphate + 3 H(+) [RHEA:15805]
  (7R,8S)-8-amino-7-(carboxyamino)nonanoate + ATP = (4R,5S)-dethiobiotin + ADP + phosphate + H(+) [RHEA:63684]
Step 2 of 2: biotin synthase (EC 2.8.1.6). Genes: bioB (Enr17x_25500, A0A518IBU9)
  (4R,5S)-dethiobiotin + (sulfur carrier)-SH + 2 reduced [2Fe-2S]-[ferredoxin] + 2 S-adenosyl-L-methionine = (sulfur carrier)-H + biotin + 2 5'-deoxyadenosine + 2 L-methionine + 2 oxidized [2Fe-2S]-[ferredoxin] [RHEA:22060]

Not placed at a step:
Member: 8-amino-7-oxononanoate synthase (EC 2.3.1.47). Genes: bioF (Enr17x_25320, A0A518IBL5)
  6-carboxyhexanoyl-[ACP] + L-alanine + H(+) = (8S)-8-amino-7-oxononanoate + holo-[ACP] + CO2 [RHEA:42288]
